Helicobacter pylori C-Mx-2011-152
=================================

Carbohydrate-active enzymes of this genome, by CAZy family (locus or protein name [GenBank protein]).
Taxonomy ID: 210
Lineage: cellular organisms; Bacteria; Pseudomonadati; Campylobacterota; Epsilonproteobacteria; Campylobacterales; Helicobacteraceae; Helicobacter
Glycoside Hydrolases (GH) in 2 proteins; GlycosylTransferases (GT) in 27 proteins; Carbohydrate Esterases (CE) in 1 proteins; Carbohydrate-Binding Modules (CBM) in 1 proteins

GH23
  D2C86_04740 [QEF22672.1]
GH23+CBM50
  D2C86_00140 [QEF21890.1]
GT4
  D2C86_02990 [QEF22387.1]
GT8
  D2C86_02605 [QEF22321.1]
  D2C86_07020 (fragment) [QEF23066.1]
  D2C86_01040 [QEF22050.1]
  D2C86_02615 [QEF22323.1]
  D2C86_07260 [QEF23108.1]
GT9
  D2C86_05750 [QEF22839.1]
  D2C86_01620 [QEF22152.1]
  D2C86_06655 (WaaC) [QEF23002.1]
  D2C86_02145 (WaaF) [QEF22240.1]
GT10
  D2C86_02770 (fragment) [QEF22350.1]
  D2C86_04710 [QEF22667.1]
GT11
  D2C86_07585 (fragment) [QEF23168.1]
  D2C86_07580 (fragment) [QEF23167.1]
GT19
  D2C86_03635 [QEF22487.1]
GT25
  D2C86_04875 [QEF22697.1]
  D2C86_03830 [QEF22523.1]
  D2C86_04870 [QEF22696.1]
  D2C86_03960 [QEF22549.1]
GT28
  D2C86_02330 (MurG) [QEF22275.1]
GT30
  D2C86_03170 [QEF22413.1]
GT51
  D2C86_04985 [QEF22715.1]
GT82
  D2C86_06970 [QEF23058.1]
GT119
  D2C86_04285 [QEF23279.1]
  D2C86_00195 [QEF21901.1]
GT121
  D2C86_06000 [QEF22886.1]
GTnc
  D2C86_06405 [QEF22957.1]
CE11
  D2C86_06065 (LpxC) [QEF22898.1]